1,2-propanediol degradation in Clostridium perfringens ATCC 13124

Class: Polyol metabolism. Proteins placed by automatic annotation (unreviewed entries).

Member: phosphate propanoyltransferase (EC 2.3.1.222). Genes: CPF_0898 (A0A0H2YQV3)
  propanoyl-CoA + phosphate = propanoyl phosphate + CoA [RHEA:28046]
